Organism: Lachnellula subtilissima. Proteins placed by automatic annotation (unreviewed entries).

Sub-pathway: L-isoleucine from 2-oxobutanoate
Step 1 of 4: acetolactate synthase (EC 2.2.1.6). Genes: ILV2 (LSUB1_G007718, A0A8H8U7H2)
  2 pyruvate + H(+) = (2S)-2-acetolactate + CO2 [RHEA:25249]
Step 3 of 4: dihydroxy-acid dehydratase (EC 4.2.1.9). Genes: LSUB1_G006518 (A0A8H8REB0)
  (2R)-2,3-dihydroxy-3-methylbutanoate = 3-methyl-2-oxobutanoate + H2O [RHEA:24809]
  (2R,3R)-2,3-dihydroxy-3-methylpentanoate = (S)-3-methyl-2-oxopentanoate + H2O [RHEA:27694]

Not placed at a step:
Other members. Genes: ilv-2_0 (LSUB1_G004114, A0A8H8RMM2), ILV6 (LSUB1_G000991, A0A8H8S0P7)

Pathway: L-isoleucine biosynthesis (amino-acid biosynthesis) in Lachnellula subtilissima.
